Oxidative phosphorylation - Pontimonas salivibrio
KEGG pathway psai00190
Organism: Pontimonas salivibrio (Prokaryotes > Bacteria > Actinomycetota > Pontimonas)
Genes are placed on KEGG's reference pathway by orthology. The organism may not use every step.
Only part of this genome's gene assignments is listed here.
Class: Metabolism > Energy metabolism

Genes
C3B54_1149: inorganic pyrophosphatase [K01507; EC 3.6.1.1]
C3B54_111006: aa3 terminal electron transport complex subunit 3 [K02276; EC 7.1.1.9]

Modules complete in this genome
Cytochrome c oxidase, prokaryotes (M00155)
